Nicotinate and nicotinamide metabolism - Lichenostomus cassidix (helmeted honeyeater)
KEGG pathway lcai00760
Organism: Lichenostomus cassidix (helmeted honeyeater)
Derived from the reference map by orthology, which does not show that the pathway is active here.
Only part of this genome's gene assignments is listed here.
Class: Metabolism > Metabolism of cofactors and vitamins

## Reactions
* Deamino-NAD+ => NAD+. ATP + Deamino-NAD+ + L-Glutamine + H2O <=> AMP + Diphosphate + NAD+ + L-Glutamate (R00257, EC 6.3.5.1). Catalysed by NAD+ synthase (glutamine-hydrolysing): NADSYN1 (146436921).
* Nicotinate D-ribonucleotide => Nicotinate D-ribonucleoside. Nicotinate D-ribonucleotide + H2O <=> Nicotinate D-ribonucleoside + Orthophosphate (R03346, EC 3.1.3.5). Catalysed by 5'-nucleotidase: NT5C1A (146427746), LOC146428154 (146428154), NT5C (146429568), NT5M (146430632), NT5C2 (146435199), LOC146436535 (146436535), NT5C1B (146440322).
* Deamino-NAD+ => Nicotinate D-ribonucleotide. Deamino-NAD+ + H2O <=> AMP + Nicotinate D-ribonucleotide (R03004, EC 3.6.1.22, 3.6.1.9). Catalysed by ectonucleotide pyrophosphatase/phosphodiesterase family member 1/3: LOC146439802 (146439802), LOC146439803 (146439803); NAD+ diphosphatase: NUDT12 (146424372), NUDT13 (146435656).
* 1-Methylnicotinamide => N1-Methyl-4-pyridone-5-carboxamide. 1-Methylnicotinamide + Oxygen + H2O <=> N1-Methyl-4-pyridone-5-carboxamide + Hydrogen peroxide + H+ (R04085, EC 1.2.3.1). Catalysed by aldehyde oxidase: AOX1 (146434515).
* 1-Methylnicotinamide => N1-Methyl-2-pyridone-5-carboxamide. 1-Methylnicotinamide + Oxygen + H2O <=> N1-Methyl-2-pyridone-5-carboxamide + Hydrogen peroxide + H+ (R08408, EC 1.2.3.1). Catalysed by aldehyde oxidase: AOX1.
* NAD+ => Nicotinamide D-ribonucleotide. NAD+ + H2O <=> AMP + Nicotinamide D-ribonucleotide (R00103, EC 3.6.1.22, 3.6.1.9). Catalysed by ectonucleotide pyrophosphatase/phosphodiesterase family member 1/3: LOC146439802, LOC146439803; NAD+ diphosphatase: NUDT12, NUDT13.
* NAD+ => Nicotinamide. NAD+ + Histone N6-acetyl-L-lysine + H2O <=> Nicotinamide + Histone-L-lysine + O-Acetyl-ADP-ribose + H+ (R10633, EC 2.3.1.286). Catalysed by NAD-dependent protein deacetylase sirtuin 3: SIRT3 (146437101); NAD-dependent protein deacetylase sirtuin 5: SIRT5 (146441482).
* NAD+ => Nicotinamide. NAD+ + Protein N6-acetyl-L-lysine + H2O <=> Nicotinamide + Protein lysine + O-Acetyl-ADP-ribose + H+ (R10634, EC 2.3.1.286). Catalysed by NAD-dependent protein deacetylase sirtuin 3: SIRT3; NAD-dependent protein deacetylase sirtuin 5: SIRT5.
* NAD+ <=> NADP+. NADPH + NAD+ + H+ <=> NADP+ + NADH + H+ (R13176, EC 7.1.1.1). Catalysed by proton-translocating NAD(P)+ transhydrogenase: NNT (146425023).
* Nicotinamide D-ribonucleotide => Nicotinamide-beta-riboside. Nicotinamide D-ribonucleotide + H2O <=> Nicotinamide-beta-riboside + Orthophosphate (R02323, EC 3.1.3.5). Catalysed by 5'-nucleotidase: NT5C1A, LOC146428154, NT5C, NT5M, NT5C2, LOC146436535, NT5C1B.

## Modules complete in this genome
* NAD biosynthesis, tryptophan => quinolinate => NAD (M00912)
